Organism: Nonomuraea diastatica. Proteins placed by automatic annotation (unreviewed entries).

Member: phosphogluconate dehydratase (EC 4.2.1.12). Genes: edd (E1294_19445, A0A4R4WRC3)
  6-phospho-D-gluconate = 2-dehydro-3-deoxy-6-phospho-D-gluconate + H2O [RHEA:17277]

Pathway: Entner-Doudoroff pathway (carbohydrate metabolism) in Nonomuraea diastatica.
